UDP-alpha-D-xylose biosynthesis in Seonamhaeicola maritimus

Class: Nucleotide-sugar biosynthesis. Proteins placed by automatic annotation (unreviewed entries).

Other members. Genes: FUA22_16380 (A0A5C7GF09), FUA22_11320 (A0A5C7GHX2)
